Organism: Photobacterium profundum SS9, genome GCF_000196255.1 (Gammaproteobacteria); 2 of 15 orthologous groups of one pathway present.

- NuoG, NADH dehydrogenase/NADH:ubiquinone oxidoreductase 75 kD subunit (chain G) (COG1034; EC 7.1.1.2): PBPR_RS19605 (WP_041394891.1, 111 aa)
- NuoI, Formate hydrogenlyase subunit 6/NADH:ubiquinone oxidoreductase 23 kD subunit (chain I) (COG1143; EC 7.1.1.2): PBPR_RS03645 (WP_011217473.1, 84 aa), PBPR_RS04305 (WP_011217601.1, 159 aa), PBPR_RS09475 (WP_011218575.1, 581 aa), PBPR_RS21655 (WP_011220736.1, 210 aa), PBPR_RS21665 (WP_011220738.1, 201 aa)
Not found in this genome: NuoB (COG0377), NuoD (COG0649), NuoK (COG0713), NuoA (COG0838), NuoJ (COG0839), NuoC (COG0852), NuoH (COG1005), NuoN (COG1007), NuoM (COG1008), NuoL (COG1009), NuoF (COG1894), NuoE (COG1905), NDUFA12 (COG3761)

Pathway or system: NADH dehydrogenase.
